Intestinal absorption

Organism: Bos taurus
Source: Reactome R-BTA-8963676; GO: intestinal absorption (GO:0050892)

Inferred computationally, by protein orthology, from the curated human pathway; names of forms and residue numbers follow that pathway's proteins.

Parent pathway: Digestion and absorption
Sub-pathways:
- Intestinal lipid absorption
- Intestinal hexose absorption

Participating genes (sub-pathways included) (4): NPC1L1, SLC2A2, SLC2A5, SLC5A1